AGORA2 Brachybacterium paraconglomeratum LC44: Pyrimidine catabolism
Organism: Brachybacterium paraconglomeratum LC44
12 reactions and 11 genes.

1. dCTP aminohydrolase (dUMP-forming)
   dCTP + 2 H2O -> dUMP + Ammonium + Diphosphate  (cytosol)
   Genes: g.23654.CDS.694 or g.23654.CDS.3073
   MetaNetX MNXR93919

2. 5-Nucleotidase (dUMP), EC 3.1.3.5, 3.1.3.89
   dUMP + H2O -> Deoxyuridine + phosphate  (cytosol)
   Genes: g.23654.CDS.140 or g.23654.CDS.3396
   Rhea 29358; KEGG R02102; MetaNetX MNXR102028

3. Dihydropyrimidinase (5, 6-Dihydrouracil), EC 3.5.2.2
   5,6-dihydrouracil + H2O -> N-carbamoyl-beta-alaninate + H+  (cytosol)
   Genes: g.23654.CDS.1429 or g.23654.CDS.1126 or g.23654.CDS.2787
   Rhea 16124; KEGG R02269; MetaNetX MNXR97432

4. Dihydropyrimidinase (Dihydrothymine), EC 3.5.2.2
   5,6-dihydrothymine + H2O -> 3-Ureidoisobutyrate + H+  (cytosol)
   Genes: g.23654.CDS.2787 or g.23654.CDS.1126 or g.23654.CDS.1429
   MetaNetX MNXR97433

5. DUTP Diphosphatase, EC 3.6.1.-, 3.6.1.23, 3.6.1.9
   dUTP + H2O -> dUMP + H+ + Diphosphate  (cytosol)
   Genes: g.23654.CDS.1424 or g.23654.CDS.2535
   Rhea 10251; KEGG R02100; MetaNetX MNXR97822

6. 5-Nucleotidase (UMP), EC 3.1.3.5
   H2O + UMP -> phosphate + Uridine  (cytosol)
   Genes: g.23654.CDS.140 or g.23654.CDS.3396
   Rhea 29362; KEGG R00963; MetaNetX MNXR102032

7. 5-Nucleotidase (dCMP), EC 3.1.3.5, 3.1.3.89
   dCMP + H2O -> Deoxycytidine + phosphate  (cytosol)
   Genes: g.23654.CDS.140 or g.23654.CDS.3396
   Rhea 29366; KEGG R01664; MetaNetX MNXR102033

8. Deoxycytidine Deaminase, EC 3.5.4.5
   Deoxycytidine + H2O + H+ -> Deoxyuridine + Ammonium  (cytosol)
   Genes: (g.23654.CDS.3073 or g.23654.CDS.694) or g.23654.CDS.206
   Rhea 13436; KEGG R02485; MetaNetX MNXR97207

9. 5-Nucleotidase (CMP), EC 3.1.3.5, 3.1.3.91
   CMP + H2O -> Cytidine + phosphate  (cytosol)
   Genes: g.23654.CDS.3396 or g.23654.CDS.140
   Rhea 29370; KEGG R00511; MetaNetX MNXR102034

10. Cytidine Deaminase, EC 3.5.4.5
   Cytidine + H2O + H+ -> Ammonium + Uridine  (cytosol)
   Genes: (g.23654.CDS.3073 or g.23654.CDS.694) or g.23654.CDS.206
   Rhea 16072; KEGG R01878; MetaNetX MNXR97039

11. 5-Nucleotidase (dTMP), EC 3.1.3.35, 3.1.3.5, 3.1.3.89
   dTMP + H2O -> phosphate + Thymidine  (cytosol)
   Genes: g.23654.CDS.140 or g.23654.CDS.3396
   Rhea 11083; KEGG R01569; MetaNetX MNXR102035

12. Thymidine Phosphorylase, EC 2.4.2.2, 2.4.2.4
   phosphate + Thymidine <-> 2-Deoxy-D-ribose 1-phosphate + Thymine  (cytosol)
   Genes: g.23654.CDS.203
   KEGG R01570; MetaNetX MNXR104887

Genes: g.23654.CDS.3073, g.23654.CDS.694, g.23654.CDS.206, g.23654.CDS.1429, g.23654.CDS.1126, g.23654.CDS.2787, g.23654.CDS.1424, g.23654.CDS.2535, g.23654.CDS.140, g.23654.CDS.3396, g.23654.CDS.203